Organism: Rahnella contaminans. Proteins placed by automatic annotation (unreviewed entries).

Sub-pathway: CDP-diacylglycerol from sn-glycerol 3-phosphate
Step 1 of 3: glycerol-3-phosphate 1-O-acyltransferase (EC 2.3.1.15). Genes: plsB (GW579_19320, A0A6M2B7B8)
  sn-glycerol 3-phosphate + an acyl-CoA = a 1-acyl-sn-glycero-3-phosphate + CoA [RHEA:15325]
Step 2 of 3: 1-acylglycerol-3-phosphate O-acyltransferase (EC 2.3.1.51). Genes: GW579_20660 (A0A6M2BAZ6)
  a 1-acyl-sn-glycero-3-phosphate + an acyl-CoA = a 1,2-diacyl-sn-glycero-3-phosphate + CoA [RHEA:19709]
Step 3 of 3: phosphatidate cytidylyltransferase (EC 2.7.7.41). Genes: cdsA (GW579_21605, A0A6M2B9U2)
  a 1,2-diacyl-sn-glycero-3-phosphate + CTP + H(+) = a CDP-1,2-diacyl-sn-glycerol + diphosphate [RHEA:16229]

Pathway: CDP-diacylglycerol biosynthesis (phospholipid metabolism) in Rahnella contaminans.
